Organism: Fervidicola ferrireducens. Proteins placed by automatic annotation (unreviewed entries).

Sub-pathway: spermidine from putrescine
Step 1 of 1: spermidine synthase (EC 2.5.1.16). Genes: speE_2 (AN618_19410, A0A140L428)
  S-adenosyl 3-(methylsulfanyl)propylamine + putrescine = S-methyl-5'-thioadenosine + spermidine + H(+) [RHEA:12721]

Pathway: spermidine biosynthesis (amine and polyamine biosynthesis) in Fervidicola ferrireducens.
